Organism: Achromobacter pulmonis. Proteins placed by automatic annotation (unreviewed entries).

Sub-pathway: (S)-3-hydroxy-3-methylglutaryl-CoA from (R)-mevalonate
Step 1 of 1: hydroxymethylglutaryl-CoA reductase (EC 1.1.1.88). Genes: C1I89_01445 (A0A2N8KNS0), mvaA (LMG26788_00664, A0A6S7CFL6)
  (R)-mevalonate + 2 NAD(+) + CoA = (3S)-3-hydroxy-3-methylglutaryl-CoA + 2 NADH + 2 H(+) [RHEA:14833]

Pathway: (R)-mevalonate degradation (metabolic intermediate metabolism) in Achromobacter pulmonis.
